Urate degradation in Phenylobacterium hankyongense

Class: Purine metabolism. Proteins placed by automatic annotation (unreviewed entries).

Sub-pathway: (S)-allantoin from urate
Step 3 of 3: 2-oxo-4-hydroxy-4-carboxy-5-ureidoimidazoline decarboxylase (EC 4.1.1.97). Genes: uraD (DJ021_13120, A0A328B4A6)
  5-hydroxy-2-oxo-4-ureido-2,5-dihydro-1H-imidazole-5-carboxylate + H(+) = (S)-allantoin + CO2 [RHEA:26301]
